A KEGG organism pathway
Organism: Helicobacter pullorum (Prokaryotes > Bacteria > Campylobacterota > Helicobacter)
Genes are placed on KEGG's reference pathway by orthology. The organism may not use every step.
Only part of this genome's gene assignments is listed here.

Reaction sequence 1:
Step 1: UDP => dUDP. dUDP + Thioredoxin disulfide + H2O <=> Thioredoxin + UDP (R02018, EC 1.17.4.1). Catalysed by ribonucleoside-diphosphate reductase alpha chain: nrdA (NCTC13154_00857); ribonucleoside-diphosphate reductase beta chain: nrdF (NCTC13154_01304).
Step 2: dUDP <=> dUTP. ATP + dUDP <=> ADP + dUTP (R02331, EC 2.7.4.6). Catalysed by nucleoside-diphosphate kinase: ndk (NCTC13154_01610).
Step 3: dUTP => dUMP. dUTP + H2O <=> dUMP + Diphosphate (R02100, EC 3.6.1.23). Catalysed by dUTP diphosphatase: dut (NCTC13154_00353).
Step 4: dUMP => dTMP. 5,10-Methylenetetrahydrofolate + dUMP + NADPH + H+ <=> Tetrahydrofolate + dTMP + NADP+ (R06613, EC 2.1.1.148). Catalysed by thymidylate synthase (FAD): thyX (NCTC13154_00015).
Step 5: dTMP => dTDP. ATP + dTMP <=> ADP + dTDP (R02094, EC 2.7.4.9). Catalysed by dTMP kinase: tmk (NCTC13154_00670).
Step 6: dTDP <=> dTTP. ATP + dTDP <=> ADP + dTTP (R02093, EC 2.7.4.6). Catalysed by nucleoside-diphosphate kinase: ndk.

Reaction sequence 2:
Step 1: UMP <=> UDP. ATP + UMP <=> ADP + UDP (R00158, EC 2.7.4.22). Catalysed by uridylate kinase: pyrH (NCTC13154_01347).
Step 2: UDP <=> UTP. ATP + UDP <=> ADP + UTP (R00156, EC 2.7.4.6). Catalysed by nucleoside-diphosphate kinase: ndk.
Step 3: UTP => CTP. ATP + UTP + Ammonia <=> ADP + Orthophosphate + CTP (R00571, EC 6.3.4.2). Catalysed by CTP synthase: pyrG (NCTC13154_01209). Alternatively: ATP + UTP + L-Glutamine + H2O <=> ADP + Orthophosphate + CTP + L-Glutamate (R00573, EC 6.3.4.2). Catalysed by CTP synthase: pyrG.
Step 4: CTP <=> CDP. ATP + CDP <=> ADP + CTP (R00570, EC 2.7.4.6). Catalysed by nucleoside-diphosphate kinase: ndk.

Reaction sequence 3:
Step 1: ADP => dADP. dADP + Thioredoxin disulfide + H2O <=> Thioredoxin + ADP (R02017, EC 1.17.4.1). Catalysed by ribonucleoside-diphosphate reductase alpha chain: nrdA; ribonucleoside-diphosphate reductase beta chain: nrdF.
Step 2: dADP => dATP. ATP + dADP <=> ADP + dATP (R01137, EC 2.7.4.6). Catalysed by nucleoside-diphosphate kinase: ndk.
Step 3: New starting compound: GDP => dGDP. dGDP + Thioredoxin disulfide + H2O <=> GDP + Thioredoxin (R02019, EC 1.17.4.1). Catalysed by ribonucleoside-diphosphate reductase alpha chain: nrdA; ribonucleoside-diphosphate reductase beta chain: nrdF.
Step 4: dGDP => dGTP. ATP + dGDP <=> ADP + dGTP (R01857, EC 2.7.4.6). Catalysed by nucleoside-diphosphate kinase: ndk.
Step 5: New starting compound: CDP => dCDP. dCDP + Thioredoxin disulfide + H2O <=> Thioredoxin + CDP (R02024, EC 1.17.4.1). Catalysed by ribonucleoside-diphosphate reductase alpha chain: nrdA; ribonucleoside-diphosphate reductase beta chain: nrdF.
Step 6: dCDP <=> dCTP. ATP + dCDP <=> ADP + dCTP (R02326, EC 2.7.4.6). Catalysed by nucleoside-diphosphate kinase: ndk.
Step 7: New starting compound: UDP => dUDP. Reaction R02018 (nrdA, nrdF), as in step 1 of reaction sequence 1.
Step 8: dUDP <=> dUTP. Reaction R02331 (ndk), as in step 2 of reaction sequence 1.

Reaction sequence 4:
Step 1: L-Glutamine => Carbamoyl phosphate. 2 ATP + L-Glutamine + HCO3- + H2O <=> 2 ADP + Orthophosphate + L-Glutamate + Carbamoyl phosphate (R00575, EC 6.3.5.5). Catalysed by carbamoyl-phosphate synthase large subunit: carB (NCTC13154_01395); carbamoyl-phosphate synthase small subunit: carA (NCTC13154_01712).
Step 2: Carbamoyl phosphate => N-Carbamoyl-L-aspartate. Carbamoyl phosphate + L-Aspartate <=> Orthophosphate + N-Carbamoyl-L-aspartate (R01397, EC 2.1.3.2). Catalysed by aspartate carbamoyltransferase catalytic subunit: pyrB (NCTC13154_00934).
Step 3: N-Carbamoyl-L-aspartate <=> (S)-Dihydroorotate. (S)-Dihydroorotate + H2O <=> N-Carbamoyl-L-aspartate (R01993, EC 3.5.2.3). Catalysed by dihydroorotase: pyrC_2 (NCTC13154_00672).
Step 4: (S)-Dihydroorotate <=> Orotate. (S)-Dihydroorotate + Quinone <=> Orotate + Hydroquinone (R01868, EC 1.3.5.2). Catalysed by dihydroorotate dehydrogenase: pyrD (NCTC13154_00472).
Step 5: Orotate + 5-Phospho-alpha-D-ribose 1-diphosphate <=> Orotidine 5'-phosphate. Orotidine 5'-phosphate + Diphosphate <=> Orotate + 5-Phospho-alpha-D-ribose 1-diphosphate (R01870, EC 2.4.2.10). Catalysed by orotate phosphoribosyltransferase: pyrE (NCTC13154_01630).
Step 6: Orotidine 5'-phosphate => UMP. Orotidine 5'-phosphate <=> UMP + CO2 (R00965, EC 4.1.1.23). Catalysed by orotidine-5'-phosphate decarboxylase: pyrF (NCTC13154_00235).

Further reactions:
* 3-Oxopropanoate => 3-Hydroxypropanoate. 3-Hydroxypropanoate + NADP+ <=> 3-Oxopropanoate + NADPH + H+ (R09289, EC 1.1.1.-). Catalysed by 3-hydroxy acid dehydrogenase / malonic semialdehyde reductase: ydfG (NCTC13154_01144).
* UMP => Uridine. UMP + H2O <=> Uridine + Orthophosphate (R00963, EC 3.1.3.5). Catalysed by 5'/3'-nucleotidase: surE (NCTC13154_01030).
* dUMP => dUDP. ATP + dUMP <=> ADP + dUDP (R02098, EC 2.7.4.9). Catalysed by dTMP kinase: tmk.
* dUMP => Deoxyuridine. dUMP + H2O <=> Deoxyuridine + Orthophosphate (R02102, EC 3.1.3.5). Catalysed by 5'/3'-nucleotidase: surE.
* dTMP => Thymidine. dTMP + H2O <=> Thymidine + Orthophosphate (R01569, EC 3.1.3.5). Catalysed by 5'/3'-nucleotidase: surE.
* dTTP => dTMP. dTTP + H2O <=> dTMP + Diphosphate (R11323, EC 3.6.1.-). Catalysed by nucleoside triphosphate pyrophosphatase: maf (NCTC13154_00711).
* UTP => UMP. UTP + H2O <=> UMP + Diphosphate (R00662, EC 3.6.1.-). Catalysed by nucleoside triphosphate pyrophosphatase: maf.
* CTP => CMP. CTP + H2O <=> CMP + Diphosphate (R00515, EC 3.6.1.-). Catalysed by nucleoside triphosphate pyrophosphatase: maf.
* CMP => Cytidine. CMP + H2O <=> Cytidine + Orthophosphate (R00511, EC 3.1.3.5). Catalysed by 5'/3'-nucleotidase: surE.
* dCMP => Deoxycytidine. dCMP + H2O <=> Deoxycytidine + Orthophosphate (R01664, EC 3.1.3.5). Catalysed by 5'/3'-nucleotidase: surE.
* 2'-Deoxy-5-hydroxymethylcytidine-5'-diphosphate => 2'-Deoxy-5-hydroxymethylcytidine-5'-triphosphate. 2'-Deoxy-5-hydroxymethylcytidine-5'-diphosphate + ATP <=> 2'-Deoxy-5-hydroxymethylcytidine-5'-triphosphate + ADP (R00139, EC 2.7.4.6). Catalysed by nucleoside-diphosphate kinase: ndk.
* dCTP => dUTP. dCTP + H2O <=> dUTP + Ammonia (R02325, EC 3.5.4.13). Catalysed by dCTP deaminase: dcd (NCTC13154_01475).
* 3'-UMP => Uridine. 3'-UMP + H2O <=> Uridine + Orthophosphate (R01877, EC 3.1.3.6). Catalysed by 5'/3'-nucleotidase: surE.
* 3'-CMP => Cytidine. 3'-CMP + H2O <=> Cytidine + Orthophosphate (R02370, EC 3.1.3.6). Catalysed by 5'/3'-nucleotidase: surE.

This pathway is Pyrimidine metabolism - Helicobacter pullorum.
KEGG pathway hpul00240
Class: Metabolism > Nucleotide metabolism

Modules complete in this genome:
* Pyrimidine ribonucleotide biosynthesis, UMP => UDP/UTP,CDP/CTP (M00052)
* Deoxyribonucleotide biosynthesis, ADP/GDP/CDP/UDP => dATP/dGTP/dCTP/dUTP (M00053)
* Pyrimidine deoxyribonucleotide biosynthesis, UDP => dTTP (M00938)
